Pyrimidine catabolism in Bacteroides uniformis ERR2230119
Subsystem of AGORA2 Bacteroides uniformis ERR2230119, a genome-scale metabolic model of Bacteroides uniformis ERR2230119, version 2.01. It holds 10 reactions and 8 genes.

1. DCMP Deaminase (DCMPDA), EC 3.5.4.12
   dCMP + H2O + H+ <=> dUMP + Ammonium  (cytosol)
   Genes: ERR2230119.contigs.RAST.CDS.3745

2. 5-Nucleotidase (dUMP) (NTD1), EC 3.1.3.5, 3.1.3.89
   dUMP + H2O => Deoxyuridine + phosphate  (cytosol)
   Genes: (ERR2230119.contigs.RAST.CDS.4306 or ERR2230119.contigs.RAST.CDS.3293 or ERR2230119.contigs.RAST.CDS.4307) or ERR2230119.contigs.RAST.CDS.982

3. DUTP Diphosphatase (DUTPDP), EC 3.6.1.-, 3.6.1.23, 3.6.1.9
   dUTP + H2O => dUMP + H+ + Diphosphate  (cytosol)
   Genes: ERR2230119.contigs.RAST.CDS.4120

4. 5-Nucleotidase (UMP) (NTD2), EC 3.1.3.5
   H2O + UMP => phosphate + Uridine  (cytosol)
   Genes: ERR2230119.contigs.RAST.CDS.4307 or ERR2230119.contigs.RAST.CDS.3293 or ERR2230119.contigs.RAST.CDS.4306

5. Pyrimidine-Nucleoside Phosphorylase (Uracil) (PYNP2r), EC 2.4.2.2, 2.4.2.3
   phosphate + Uridine <=> alpha-D-Ribose 1-phosphate + uracil  (cytosol)
   Genes: ERR2230119.contigs.RAST.CDS.2328

6. 5-Nucleotidase (dCMP) (NTD3), EC 3.1.3.5, 3.1.3.89
   dCMP + H2O => Deoxycytidine + phosphate  (cytosol)
   Genes: ERR2230119.contigs.RAST.CDS.4306 or ERR2230119.contigs.RAST.CDS.3293 or ERR2230119.contigs.RAST.CDS.4307

7. Deoxycytidine Deaminase (DCYTD), EC 3.5.4.5
   Deoxycytidine + H2O + H+ => Deoxyuridine + Ammonium  (cytosol)
   Genes: ERR2230119.contigs.RAST.CDS.956

8. 5-Nucleotidase (CMP) (NTD4), EC 3.1.3.5, 3.1.3.91
   CMP + H2O => Cytidine + phosphate  (cytosol)
   Genes: ERR2230119.contigs.RAST.CDS.4307 or ERR2230119.contigs.RAST.CDS.3293 or ERR2230119.contigs.RAST.CDS.4306

9. Cytidine Deaminase (CYTD), EC 3.5.4.5
   Cytidine + H2O + H+ => Ammonium + Uridine  (cytosol)
   Genes: ERR2230119.contigs.RAST.CDS.956

10. 5-Nucleotidase (dTMP) (NTD5), EC 3.1.3.35, 3.1.3.5, 3.1.3.89
   dTMP + H2O => phosphate + Thymidine  (cytosol)
   Genes: ERR2230119.contigs.RAST.CDS.3293 or ERR2230119.contigs.RAST.CDS.4306 or ERR2230119.contigs.RAST.CDS.4307